Transport, periplasmatic in Jonquetella anthropi DSM 22815 (part 1 of 2)
Subsystem of AGORA2 Jonquetella anthropi DSM 22815, a genome-scale metabolic model of Jonquetella anthropi DSM 22815, version 2.01. It holds 259 reactions.
Reactions are grouped by the subsystem they have in other AGORA2 strains.

1. meso-2,6-Diaminoheptanedioate diffusion extracellular to periplasm (26DAP_Mtex)
   meso-2,6-Diaminoheptanedioate [extracellular] <-> meso-2,6-Diaminoheptanedioate [periplasm]

2. meso-2,6-Diaminoheptanedioate transport via proton symport, reversible, periplasmatic (26DAPt2rpp)
   meso-2,6-Diaminoheptanedioate [periplasm] + H+ [periplasm] <-> meso-2,6-Diaminoheptanedioate [cytoplasm] + H+ [cytoplasm]

3. 4-Aminobutanoate diffusion extracellular to periplasm (4ABUTtex)
   4-Aminobutanoate [extracellular] <-> 4-Aminobutanoate [periplasm]

4. Transport of 4-Aminobutyrate  via Proton Symport, Reversible, periplasmatic (ABUTt2rpp)
   4-Aminobutanoate [periplasm] + H+ [periplasm] <-> 4-Aminobutanoate [cytoplasm] + H+ [cytoplasm]

5. 4-hydroxybenzoate diffusion extracellular to periplasm (4HBZtex)
   4-hydroxybenzoate [extracellular] <-> 4-hydroxybenzoate [periplasm]

6. 4-Hydroxybenzoate transport via proton symport, periplasmatic (4HBZt2pp)
   4-hydroxybenzoate [periplasm] + H+ [periplasm] <-> 4-hydroxybenzoate [cytoplasm] + H+ [cytoplasm]

7. N-acetyl-D-glucosamine diffusion extracellular to periplasm (ACGAMtex)
   N-acetyl-D-glucosamine [extracellular] <-> N-acetyl-D-glucosamine [periplasm]

8. N-Acetyl-D-glucosamine transport via PEP:Pyr PTS, periplasmatic (ACGAptspp)
   N-acetyl-D-glucosamine [periplasm] + Phosphoenolpyruvate [cytoplasm] -> N-acetyl-D-glucosamine 6-phosphate(2-) [cytoplasm] + Pyruvate [cytoplasm]

9. acetate diffusion extracellular to periplasm (ACtex)
   Acetate [extracellular] <-> Acetate [periplasm]

10. acetate transporter, periplasmatic (ACtrpp)
   Acetate [periplasm] <-> Acetate [cytoplasm]

11. Adenosine diffusion extracellular to periplasm (ADNtex)
   Adenosine [extracellular] <-> Adenosine [periplasm]

12. Adenosine Transport Cnt3, periplasmatic (ADNCNT3tcpp)
   Adenosine [periplasm] + H+ [periplasm] <-> Adenosine [cytoplasm] + H+ [cytoplasm]

13. Adenosylcobalamin diffusion extracellular to periplasm (ADOCBLtex)
   Adenosylcobalamin [extracellular] <-> Adenosylcobalamin [periplasm]

14. Adenosylcobalamin transport via ABC system, periplasmatic (ADOCBLabcpp)
   Adenosylcobalamin [periplasm] + ATP [cytoplasm] + H2O [cytoplasm] -> Adenosylcobalamin [cytoplasm] + ADP [cytoplasm] + H+ [cytoplasm] + phosphate [cytoplasm]

15. L-alanyl-L-aspartate diffusion extracellular to periplasm (ALAASPtex)
   L-alanyl-L-aspartate [extracellular] <-> L-alanyl-L-aspartate [periplasm]

16. L-alanyl-L-aspartate transport via ABC system, periplasmatic (ALAASPabcpp)
   L-alanyl-L-aspartate [periplasm] + ATP [cytoplasm] + H2O [cytoplasm] -> ADP [cytoplasm] + L-alanyl-L-aspartate [cytoplasm] + H+ [cytoplasm] + phosphate [cytoplasm]

17. L-alanyl-L-glutamine diffusion extracellular to periplasm (ALAGLNtex)
   L-alanyl-L-glutamine [extracellular] <-> L-alanyl-L-glutamine [periplasm]

18. L-alanyl-L-glutamine transport via ABC system, periplasmatic (ALAGLNabcpp)
   L-alanyl-L-glutamine [periplasm] + ATP [cytoplasm] + H2O [cytoplasm] -> ADP [cytoplasm] + L-alanyl-L-glutamine [cytoplasm] + H+ [cytoplasm] + phosphate [cytoplasm]

19. L-alanyl-L-glutamate diffusion extracellular to periplasm (ALAGLUtex)
   L-alanyl-L-glutamate [extracellular] <-> L-alanyl-L-glutamate [periplasm]

20. L-alanyl-L-glutamate transport via ABC system, periplasmatic (ALAGLUabcpp)
   L-alanyl-L-glutamate [periplasm] + ATP [cytoplasm] + H2O [cytoplasm] -> ADP [cytoplasm] + L-alanyl-L-glutamate [cytoplasm] + H+ [cytoplasm] + phosphate [cytoplasm]

21. L-alanylglycine diffusion extracellular to periplasm (ALAGLYtex)
   L-alanylglycine [extracellular] <-> L-alanylglycine [periplasm]

22. L-alanylglycine transport via ABC system, periplasmatic (ALAGLYabcpp)
   L-alanylglycine [periplasm] + ATP [cytoplasm] + H2O [cytoplasm] -> ADP [cytoplasm] + L-alanylglycine [cytoplasm] + H+ [cytoplasm] + phosphate [cytoplasm]

23. L-alanyl-L-histidine diffusion extracellular to periplasm (ALAHIStex)
   L-alanyl-L-histidine [extracellular] <-> L-alanyl-L-histidine [periplasm]

24. L-alanyl-L-histidine transport via ABC system, periplasmatic (ALAHISabcpp)
   L-alanyl-L-histidine [periplasm] + ATP [cytoplasm] + H2O [cytoplasm] -> ADP [cytoplasm] + L-alanyl-L-histidine [cytoplasm] + H+ [cytoplasm] + phosphate [cytoplasm]

25. L-alanyl-L-leucine diffusion extracellular to periplasm (ALALEUtex)
   L-alanyl-L-leucine [extracellular] <-> L-alanyl-L-leucine [periplasm]

26. L-alanyl-L-leucine transport via ABC system, periplasmatic (ALALEUabcpp)
   L-alanyl-L-leucine [periplasm] + ATP [cytoplasm] + H2O [cytoplasm] -> ADP [cytoplasm] + L-alanyl-L-leucine [cytoplasm] + H+ [cytoplasm] + phosphate [cytoplasm]

27. L-alanyl-L-threonine diffusion extracellular to periplasm (ALATHRtex)
   L-alanyl-L-threonine [extracellular] <-> L-alanyl-L-threonine [periplasm]

28. L-alanyl-L-threonine transport via ABC system, periplasmatic (ALATHRabcpp)
   L-alanyl-L-threonine [periplasm] + ATP [cytoplasm] + H2O [cytoplasm] -> ADP [cytoplasm] + L-alanyl-L-threonine [cytoplasm] + H+ [cytoplasm] + phosphate [cytoplasm]

29. L-alanine diffusion extracellular to periplasm (ALA_Ltex)
   L-alanine [extracellular] <-> L-alanine [periplasm]

30. L-Alanine Reversible Transport via Proton Symport, periplasmatic (ALAt2rpp)
   L-alanine [periplasm] + H+ [periplasm] <-> L-alanine [cytoplasm] + H+ [cytoplasm]

31. Arbutin diffusion extracellular to periplasm (ARBTtex)
   Arbutin [extracellular] <-> Arbutin [periplasm]

32. arbutin transport via PEP:Pyr PTS, periplasmatic (ARBTptspp)
   Arbutin [periplasm] + Phosphoenolpyruvate [cytoplasm] -> Arbutin 6-phosphate [cytoplasm] + Pyruvate [cytoplasm]

33. L-arginine diffusion extracellular to periplasm (ARG_Ltex)
   L-arginine [extracellular] <-> L-arginine [periplasm]

34. L arginine transport in via proton symport, periplasmatic (ARGt2pp)
   L-arginine [periplasm] + H+ [periplasm] -> L-arginine [cytoplasm] + H+ [cytoplasm]

35. Arsenobetaine diffusion extracellular to periplasm (ARSENBtex)
   Arsenobetaine [extracellular] <-> Arsenobetaine [periplasm]

36. arsenobetaine transport in via proton symport, periplasmatic (ARSENBt2pp)
   Arsenobetaine [periplasm] + H+ [periplasm] <-> Arsenobetaine [cytoplasm] + H+ [cytoplasm]

37. L-asparagine diffusion extracellular to periplasm (ASN_Ltex)
   L-asparagine [extracellular] <-> L-asparagine [periplasm]

38. L-asparagine reversible transport via proton symport, periplasmatic (ASNt2rpp)
   L-asparagine [periplasm] + H+ [periplasm] <-> L-asparagine [cytoplasm] + H+ [cytoplasm]

39. Biotin diffusion extracellular to periplasm (BTNtex)
   Biotin [extracellular] <-> Biotin [periplasm]

40. Biotin transport via ABC system, periplasmatic (BTNabcpp)
   ATP [cytoplasm] + Biotin [periplasm] + H2O [cytoplasm] -> ADP [cytoplasm] + Biotin [cytoplasm] + H+ [cytoplasm] + phosphate [cytoplasm]

41. butanesulfonate diffusion extracellular to periplasm (BUTSO3tex)
   butanesulfonate [extracellular] <-> butanesulfonate [periplasm]

42. butanesulfonate transport via ABC system, periplasmatic (BUTSO3abcpp)
   ATP [cytoplasm] + butanesulfonate [periplasm] + H2O [cytoplasm] -> ADP [cytoplasm] + butanesulfonate [cytoplasm] + H+ [cytoplasm] + phosphate [cytoplasm]

43. Benzamide transport via proton symport, periplasm (BZAMt2rpp)
   Benzamide [periplasm] + H+ [periplasm] <-> Benzamide [cytoplasm] + H+ [cytoplasm]

44. beta-glucuronidase reaction product export Benzoate, periplasmatic (BZtepp)
   benzoate [cytoplasm] -> benzoate [periplasm]

45. benzoate diffusion extracellular to periplasm (BZtex)
   benzoate [extracellular] <-> benzoate [periplasm]

46. calcium(2+) diffusion extracellular to periplasm (CA2tex), EC 3.6.3.8
   calcium(2+) [extracellular] <-> calcium(2+) [periplasm]

47. Calcium transport via proton antiport, irreversible, periplasmatic (CAt4ipp)
   calcium(2+) [periplasm] + H+ [cytoplasm] -> calcium(2+) [cytoplasm] + H+ [periplasm]

48. Cob(I)alamin diffusion extracellular to periplasm (CBL1tex)
   Cob(I)alamin [extracellular] <-> Cob(I)alamin [periplasm]

49. Cob(1)alamin transport via ABC system, periplasmatic (CBL1abcpp), EC 3.6.3.33
   ATP [cytoplasm] + Cob(I)alamin [periplasm] + H2O [cytoplasm] -> ADP [cytoplasm] + Cob(I)alamin [cytoplasm] + H+ [cytoplasm] + phosphate [cytoplasm]

50. Cob(II)alamin diffusion extracellular to periplasm (CBL2tex)
   Cob(II)alamin [extracellular] <-> Cob(II)alamin [periplasm]

51. Cob(II)alamin transport via ABC system, periplasmatic (CBL2abcpp)
   ATP [cytoplasm] + Cob(II)alamin [periplasm] + H2O [cytoplasm] -> ADP [cytoplasm] + Cob(II)alamin [cytoplasm] + H+ [cytoplasm] + phosphate [cytoplasm]

52. cadmium transport out via ABC system, periplasmatic (CD2abc1pp)
   ATP [cytoplasm] + Cadmium [cytoplasm] + H2O [cytoplasm] -> ADP [cytoplasm] + Cadmium [periplasm] + H+ [cytoplasm] + phosphate [cytoplasm]

53. Cadmium diffusion extracellular to periplasm (CD2tex)
   Cadmium [extracellular] <-> Cadmium [periplasm]

54. L-cysteinylglycine diffusion extracellular to periplasm (CGLYtex)
   L-cysteinylglycine [extracellular] <-> L-cysteinylglycine [periplasm]

55. L-cysteinylglycine transport via ABC system, periplasmatic (CGLYabcpp)
   ATP [cytoplasm] + L-cysteinylglycine [periplasm] + H2O [cytoplasm] -> ADP [cytoplasm] + L-cysteinylglycine [cytoplasm] + H+ [cytoplasm] + phosphate [cytoplasm]

56. Chloride diffusion extracellular to periplasm (CLtex)
   Chloride [extracellular] <-> Chloride [periplasm]

57. Major Facilitator(MFS) TCDB:2.A.1.14.6, periplasmatic (r2137pp)
   Chloride [periplasm] <-> Chloride [cytoplasm]

58. carbon dioxide diffusion extracellular to periplasm (CO2tex)
   CO2 [extracellular] <-> CO2 [periplasm]

59. CO2 Transporter via Diffusion, periplasmatic (CO2tpp)
   CO2 [periplasm] <-> CO2 [cytoplasm]

60. Co2+ diffusion extracellular to periplasm (COBALT2tex)
   Co2+ [extracellular] <-> Co2+ [periplasm]

61. cobalt transport in/out via permease (no H+), periplasmatic (COBALTt5pp)
   Co2+ [cytoplasm] <-> Co2+ [periplasm]

62. Cu2+ diffusion extracellular to periplasm (CU2tex)
   Cu2+ [extracellular] <-> Cu2+ [periplasm]

63. Copper transport via ABC system, periplasmatic (Cuabcpp)
   ATP [cytoplasm] + Cu2+ [periplasm] + H2O [cytoplasm] -> ADP [cytoplasm] + Cu2+ [cytoplasm] + H+ [cytoplasm] + phosphate [cytoplasm]

64. Copper export via ATPase, periplasmatic (Cut1pp)
   ATP [cytoplasm] + Cu2+ [cytoplasm] + H2O [cytoplasm] -> ADP [cytoplasm] + Cu2+ [periplasm] + H+ [cytoplasm] + phosphate [cytoplasm]

65. Cytidine diffusion extracellular to periplasm (CYTDtex)
   Cytidine [extracellular] <-> Cytidine [periplasm]

66. Cytidine Transport in via Proton Symport, Reversible, periplasmatic (CYTDt2rpp)
   Cytidine [periplasm] + H+ [periplasm] <-> Cytidine [cytoplasm] + H+ [cytoplasm]

67. Gemcitabine diffusion extracellular to periplasm (DFDCYTDtex)
   Gemcitabine [extracellular] <-> Gemcitabine [periplasm]

68. Cytidine Deaminase (Gemcitabine), periplasmatic (DFDCYTDDepp)
   Gemcitabine + H2O + H+ -> 2,2-Difluorodeoxyuridine + Ammonium  (periplasm)

69. 2,2-Difluorodeoxyuridine diffusion extracellular to periplasm (DFDURItex)
   2,2-Difluorodeoxyuridine [extracellular] <-> 2,2-Difluorodeoxyuridine [periplasm]

70. 2-deoxy-D-ribose diffusion extracellular to periplasm (DRIBtex)
   2-deoxy-D-ribose [extracellular] <-> 2-deoxy-D-ribose [periplasm]

71. Deoxyribose transport via ABC system, periplasmatic (DRIBabcpp)
   ATP [cytoplasm] + 2-deoxy-D-ribose [periplasm] + H2O [cytoplasm] -> ADP [cytoplasm] + 2-deoxy-D-ribose [cytoplasm] + H+ [cytoplasm] + phosphate [cytoplasm]

72. ethanesulfonate diffusion extracellular to periplasm (ETHSO3tex)
   ethanesulfonate [extracellular] <-> ethanesulfonate [periplasm]

73. ethanesulfonate transport via ABC system, periplasmatic (ETHSO3abcpp)
   ATP [cytoplasm] + ethanesulfonate [periplasm] + H2O [cytoplasm] -> ADP [cytoplasm] + ethanesulfonate [cytoplasm] + H+ [cytoplasm] + phosphate [cytoplasm]

74. Fe2+ diffusion extracellular to periplasm (FE2tex)
   Fe2+ [extracellular] <-> Fe2+ [periplasm]

75. iron (II) transport via ABC system, periplasmatic (FE2abcpp)
   ATP [cytoplasm] + Fe2+ [periplasm] + H2O [cytoplasm] -> ADP [cytoplasm] + Fe2+ [cytoplasm] + H+ [cytoplasm] + phosphate [cytoplasm]

76. Fe3+ diffusion extracellular to periplasm (FE3tex)
   Fe3+ [extracellular] <-> Fe3+ [periplasm]

77. iron (III) transport via ABC system, periplasmatic (FE3abcpp), EC 3.6.3.30
   ATP [cytoplasm] + Fe3+ [periplasm] + H2O [cytoplasm] -> ADP [cytoplasm] + Fe3+ [cytoplasm] + H+ [cytoplasm] + phosphate [cytoplasm]

78. Folate diffusion extracellular to periplasm (FOLtex)
   Folate [extracellular] <-> Folate [periplasm]

79. FOLt, periplasmatic (FOLtpp)
   Folate [periplasm] + H+ [periplasm] <-> Folate [cytoplasm] + H+ [cytoplasm]

80. Formate diffusion extracellular to periplasm (FORtex)
   Formate [extracellular] <-> Formate [periplasm]

81. formate transport in via proton symport, periplasmatic (FORt2rpp)
   Formate [periplasm] + H+ [periplasm] <-> Formate [cytoplasm] + H+ [cytoplasm]

82. D-Fructose diffusion extracellular to periplasm (FRUtex)
   D-Fructose [extracellular] <-> D-Fructose [periplasm]

83. D-fructose transport via PEP:Pyr PTS, periplasmatic (FRUptspp)
   D-Fructose [periplasm] + Phosphoenolpyruvate [cytoplasm] -> D-Fructose 1-phosphate [cytoplasm] + Pyruvate [cytoplasm]

84. Fumarate diffusion extracellular to periplasm (FUMtex)
   Fumarate [extracellular] <-> Fumarate [periplasm]

85. fumarate irreversible transport via symport, periplasmatic (FUMt2pp)
   Fumarate [periplasm] + H+ [periplasm] -> Fumarate [cytoplasm] + H+ [cytoplasm]

86. galactitol diffusion extracellular to periplasm (GALTtex)
   galactitol [extracellular] <-> galactitol [periplasm]

87. Galactitol transport via PEP:Pyr PTS, periplasmatic (GALTptspp)
   galactitol [periplasm] + Phosphoenolpyruvate [cytoplasm] -> Galactitol 1-phosphate [cytoplasm] + Pyruvate [cytoplasm]

88. D-Glucosamine diffusion extracellular to periplasm (GAMtex)
   D-Glucosamine [extracellular] <-> D-Glucosamine [periplasm]

89. D-glucosamine transport via PEP:Pyr PTS, periplasmatic (GAMptspp)
   D-Glucosamine [periplasm] + Phosphoenolpyruvate [cytoplasm] -> D-Glucosamine 6-phosphate [cytoplasm] + Pyruvate [cytoplasm]

90. D-glucose diffusion extracellular to periplasm (GLC_Dtex)
   D-glucose [extracellular] <-> D-glucose [periplasm]

91. D-glucose transport via PEP:Pyr PTS, periplasmatic (GLCptspp)
   D-glucose [periplasm] + Phosphoenolpyruvate [cytoplasm] -> D-Glucose 6-phosphate [cytoplasm] + Pyruvate [cytoplasm]

92. L-glutamate diffusion extracellular to periplasm (GLU_Ltex)
   L-glutamate [extracellular] <-> L-glutamate [periplasm]

93. L-glutamate transport via proton symport, reversible, periplasmatic (GLUt2rpp)
   L-glutamate [periplasm] + H+ [periplasm] <-> L-glutamate [cytoplasm] + H+ [cytoplasm]

94. Major Facilitator (Mfs) Tcdb:2.A.18.6.3, periplasmatic (r1144pp)
   L-glutamate [periplasm] + Sodium [periplasm] -> L-glutamate [cytoplasm] + Sodium [cytoplasm]

95. Glycyl-L-asparagine diffusion extracellular to periplasm (GLYASNtex)
   Glycyl-L-asparagine [extracellular] <-> Glycyl-L-asparagine [periplasm]

96. Glycyl-L-asparagine transport via ABC system, periplasmatic (GLYASNabcpp)
   ATP [cytoplasm] + Glycyl-L-asparagine [periplasm] + H2O [cytoplasm] -> ADP [cytoplasm] + Glycyl-L-asparagine [cytoplasm] + H+ [cytoplasm] + phosphate [cytoplasm]

97. Glycyl-L-aspartate diffusion extracellular to periplasm (GLYASPtex)
   Glycyl-L-aspartate [extracellular] <-> Glycyl-L-aspartate [periplasm]

98. Glycyl-L-aspartate transport via ABC system, periplasmatic (GLYASPabcpp)
   ATP [cytoplasm] + Glycyl-L-aspartate [periplasm] + H2O [cytoplasm] -> ADP [cytoplasm] + Glycyl-L-aspartate [cytoplasm] + H+ [cytoplasm] + phosphate [cytoplasm]

99. glycine betaine diffusion extracellular to periplasm (GLYBtex)
   glycine betaine [extracellular] <-> glycine betaine [periplasm]

100. Glycine betaine transport via proton symport, reversible, periplasmatic (GLYBt2rpp)
   glycine betaine [periplasm] + H+ [periplasm] <-> glycine betaine [cytoplasm] + H+ [cytoplasm]

101. Glycerol 3-phosphate diffusion extracellular to periplasm (GLYC3Ptex)
   Glycerol 3-phosphate [extracellular] <-> Glycerol 3-phosphate [periplasm]

102. sn-Glycerol 3-phosphate transport via ABC system, periplasmatic (GLYC3Pabcpp), EC 3.6.3.20
   ATP [cytoplasm] + Glycerol 3-phosphate [periplasm] + H2O [cytoplasm] -> ADP [cytoplasm] + Glycerol 3-phosphate [cytoplasm] + H+ [cytoplasm] + phosphate [cytoplasm]

103. Gly-Cys diffusion extracellular to periplasm (GLYCYStex)
   Gly-Cys [extracellular] <-> Gly-Cys [periplasm]

104. Gly-Cys ABC transporter, periplasmatic (GLYCYSabcpp)
   ATP [cytoplasm] + Gly-Cys [periplasm] + H2O [cytoplasm] -> ADP [cytoplasm] + Gly-Cys [cytoplasm] + H+ [cytoplasm] + phosphate [cytoplasm]

105. Glycerol diffusion extracellular to periplasm (GLYCtex)
   Glycerol [extracellular] <-> Glycerol [periplasm]

106. Glycerol Transport via Channel, periplasmatic (GLYCtpp)
   Glycerol [cytoplasm] <-> Glycerol [periplasm]

107. Glycyl-L-glutamine diffusion extracellular to periplasm (GLYGLNtex)
   Glycyl-L-glutamine [extracellular] <-> Glycyl-L-glutamine [periplasm]

108. Glycyl-L-glutamine transport via ABC system, periplasmatic (GLYGLNabcpp)
   ATP [cytoplasm] + Glycyl-L-glutamine [periplasm] + H2O [cytoplasm] -> ADP [cytoplasm] + Glycyl-L-glutamine [cytoplasm] + H+ [cytoplasm] + phosphate [cytoplasm]

109. Glycyl-L-glutamate diffusion extracellular to periplasm (GLYGLUtex)
   Glycyl-L-glutamate [extracellular] <-> Glycyl-L-glutamate [periplasm]

110. Glycyl-L-glutamate transport via ABC system, periplasmatic (GLYGLUabcpp)
   ATP [cytoplasm] + Glycyl-L-glutamate [periplasm] + H2O [cytoplasm] -> ADP [cytoplasm] + Glycyl-L-glutamate [cytoplasm] + H+ [cytoplasm] + phosphate [cytoplasm]

111. Glycylleucine diffusion extracellular to periplasm (GLYLEUtex)
   Glycylleucine [extracellular] <-> Glycylleucine [periplasm]

112. Transport of Glycylleucine by the Apical Pept1 Amino Acid Transporters, periplasmatic (GLYLEUPEPT1tcpp)
   Glycylleucine [periplasm] + H+ [periplasm] -> Glycylleucine [cytoplasm] + H+ [cytoplasm]

113. Glycyl-L-methionine diffusion extracellular to periplasm (GLYMETtex)
   Glycyl-L-methionine [extracellular] <-> Glycyl-L-methionine [periplasm]

114. Glycyl-L-methionine transport via ABC system, periplasmatic (GLYMETabcpp)
   ATP [cytoplasm] + Glycyl-L-methionine [periplasm] + H2O [cytoplasm] -> ADP [cytoplasm] + Glycyl-L-methionine [cytoplasm] + H+ [cytoplasm] + phosphate [cytoplasm]

115. Glycylphenylalanine diffusion extracellular to periplasm (GLYPHEtex)
   Glycylphenylalanine [extracellular] <-> Glycylphenylalanine [periplasm]

116. Glycyl-L-phenylalanine transport via ABC system, periplasmatic (GLYPHEabcpp)
   ATP [cytoplasm] + Glycylphenylalanine [periplasm] + H2O [cytoplasm] -> ADP [cytoplasm] + Glycylphenylalanine [cytoplasm] + H+ [cytoplasm] + phosphate [cytoplasm]

117. Glycylproline diffusion extracellular to periplasm (GLYPROtex)
   Glycylproline [extracellular] <-> Glycylproline [periplasm]

118. Glycyl-L-proline transport via ABC system, periplasmatic (GLYPROabcpp)
   ATP [cytoplasm] + Glycylproline [periplasm] + H2O [cytoplasm] -> ADP [cytoplasm] + Glycylproline [cytoplasm] + H+ [cytoplasm] + phosphate [cytoplasm]

119. Glycyl-L-tyrosine diffusion extracellular to periplasm (GLYTYRtex)
   Glycyl-L-tyrosine [extracellular] <-> Glycyl-L-tyrosine [periplasm]

120. Glycyl-L-tyrosine transport via ABC system, periplasmatic (GLYTYRabcpp)
   ATP [cytoplasm] + Glycyl-L-tyrosine [periplasm] + H2O [cytoplasm] -> ADP [cytoplasm] + Glycyl-L-tyrosine [cytoplasm] + H+ [cytoplasm] + phosphate [cytoplasm]

121. Glycine diffusion extracellular to periplasm (GLYtex)
   Glycine [extracellular] <-> Glycine [periplasm]

122. glycine reversible transport via sodium symport, periplasmatic (GLYt4rpp)
   Glycine [periplasm] + Sodium [periplasm] <-> Glycine [cytoplasm] + Sodium [cytoplasm]

123. Water diffusion extracellular to periplasm (H2Otex)
   H2O [extracellular] <-> H2O [periplasm]

124. H2O Transport via Diffusion, periplasmatic (H2Otpp)
   H2O [periplasm] <-> H2O [cytoplasm]

125. hexanesulfonate diffusion extracellular to periplasm (HEXStex)
   hexanesulfonate [extracellular] <-> hexanesulfonate [periplasm]

126. hexanesulfonate transport via ABC system, periplasmatic (HEXSabcpp)
   ATP [cytoplasm] + H2O [cytoplasm] + hexanesulfonate [periplasm] -> ADP [cytoplasm] + H+ [cytoplasm] + hexanesulfonate [cytoplasm] + phosphate [cytoplasm]

127. Mercury (Hg+2) ABC transporter, periplasmatic (HG2abcpp)
   ATP [cytoplasm] + H2O [cytoplasm] + Hg2+ [cytoplasm] -> ADP [cytoplasm] + H+ [cytoplasm] + Hg2+ [periplasm] + phosphate [cytoplasm]